# Predicted complex CFAP263-GALM-IL33-MB and others
Organism: Homo sapiens
Complex Portal accession: CPX-19267

Components:
1. IL33 (Interleukin-33, UniProt O95760)
2. MB (Myoglobin, UniProt P02144)
3. USP38 (Ubiquitin carboxyl-terminal hydrolase 38, UniProt Q8NB14)
4. RSAD2 (S-adenosylmethionine-dependent nucleotide dehydratase RSAD2, UniProt Q8WXG1)
5. GALM (Galactose mutarotase, UniProt Q96C23)
6. CFAP263 (Cilia- and flagella-associated protein 263, UniProt Q9H0I3)

hu.MAP: huMAP3_14820.1
Evidence: machine learning method evidence used in automatic assertion (ECO:0008004)